One subsystem of EMBL GEMs Lactobacillus sharpeae JCM 1186 DSM 20505, a genome-scale metabolic model of Lactobacillus sharpeae JCM 1186 DSM 20505: 9 reactions and 7 genes.
The model file names no subsystems; reactions are grouped by the subsystem or pathway that their identifiers have in BiGG, VMH, KEGG or MetaCyc, so a group may be only a fragment of its pathway.

reaction | equation | compartment | EC | gene rule | PMID
Alanyl aminopeptidase (cys-gly) | Cys-Gly + H2O -> L-Cysteine + Glycine | cytosol | 3.4.13.18 | WP_054677257.1 or WP_056975844.1 | -
Cysteine synthase  Thiosulfate | O-Acetyl-L-serine + Reduced thioredoxin + Thiosulfate <-> Acetate + L-Cysteine + H+ + Sulfite + Oxidized thioredoxin | cytosol | 2.5.1.47, 2.5.1.49, 4.2.99.8 | - | -
Cysteine desulfurase | L-Cysteine -> L-Alanine + Sulfur | cytosol | - | WP_054677257.1 | -
Sulfate adenyltransferase | ATP + GTP + H2O + Sulfate -> Adenosine 5'-phosphosulfate + GDP + Phosphate + Diphosphate | cytosol | 2.7.7.4 | WP_054676007.1 | -
Adenylyl-sulfate kinase | Adenosine 5'-phosphosulfate + ATP -> ADP + H+ + 3'-Phosphoadenylyl sulfate | cytosol | 2.7.1.25 | WP_082620498.1 | -
Phosphoadenylyl-sulfate reductase (thioredoxin) | 3'-Phosphoadenylyl sulfate + Reduced thioredoxin -> 2 H+ + Adenosine 3',5'-bisphosphate + Sulfite + Oxidized thioredoxin | cytosol | 1.8.4.8 | WP_056975991.1 | -
3',5'-bisphosphate nucleotidase | H2O + Adenosine 3',5'-bisphosphate -> AMP + Phosphate | cytosol | 3.1.3.7 | - | -
Serine O-acetyltransferase | Acetyl-CoA + L-Serine <-> O-Acetyl-L-serine + CoA | cytosol | 2.3.1.30 | WP_054678423.1 | -
O-acetyl-L-serine sulfhydrylase | O-Acetyl-L-serine + Thiosulfate -> Acetate + S-Sulfo-L-cysteine | cytosol | 2.5.1.47 | WP_054678484.1 | -

Genes: WP_082620498.1, WP_054677257.1, WP_056975844.1, WP_056975991.1, WP_054676007.1, WP_054678423.1, WP_054678484.1

Subsystem: Cysteine Metabolism